MapMan bin: Cellular respiration > oxidative phosphorylation > cytochrome c reductase complex > component QCR9
Species: Chara braunii
Database: MapMan bin assignment (PLAZA 5.0)
Identifier: 2.4.3.8
Parent bin: Cellular respiration > oxidative phosphorylation > cytochrome c reductase complex

Genes assigned to this bin (1):
- CBR_g21065
